Organism: Mus musculus
Category: Disease

Proteins
Serum response factor (Srf, Q9JM73); Homeodomain-only protein (Hopx, Q8CJ22); Transcription factor GATA-4 (Gata4, Q9QZK4); Homeobox protein Nkx-2.5 (Nkx2-5, P97335)

Compounds and other labels in the diagram
Differentiation

Pathway: cardiac (PW122383)